Lipoprotein biosynthesis (diacylglyceryl transfer) in Qipengyuania atrilutea

Class: Protein modification. Proteins placed by automatic annotation (unreviewed entries).

Member: phosphatidylglycerol--prolipoprotein diacylglyceryl transferase (EC 2.5.1.145). Genes: lgt (HUV48_07065, A0A850H2I4)
  L-cysteinyl-[prolipoprotein] + a 1,2-diacyl-sn-glycero-3-phospho-(1'-sn-glycerol) = an S-1,2-diacyl-sn-glyceryl-L-cysteinyl-[prolipoprotein] + sn-glycerol 1-phosphate + H(+) [RHEA:56712]
